One subsystem of EMBL GEMs Solirubrum puertoriconensis MC1A, a genome-scale metabolic model of Solirubrum puertoriconensis MC1A: 76 reactions and 3 genes.
The model file names no subsystems; reactions are grouped by the subsystem or pathway that their identifiers have in BiGG, VMH, KEGG or MetaCyc, so a group may be only a fragment of its pathway.

1. 4-hydroxy-benzyl alcohol transport via diffusion (extracellular to periplasm)
   4-Hydroxy-benzyl alcohol [extracellular space] ⇌ 4-Hydroxy-benzyl alcohol [periplasm]
   Genes: WP_078062909.1

2. Acetate transport via diffusion (extracellular to periplasm)
   Acetate [extracellular space] ⇌ Acetate [periplasm]
   Genes: WP_078062909.1

3. Alpha-ketoglutarate transport via diffusion (extracellular to periplasm)
   2-Oxoglutarate [extracellular space] ⇌ 2-Oxoglutarate [periplasm]

4. D-alanyl-D-alanine (DalaDala) transport via diffusion (extracellular to periplasm)
   D-Alanyl-D-alanine [extracellular space] ⇌ D-Alanyl-D-alanine [periplasm]

5. GlcNAc-anhMurNAc transport via diffusion (extracellular to periplasm)
   N-Acetyl-D-glucosamine(anhydrous)N-Acetylmuramic acid [extracellular space] ⇌ N-Acetyl-D-glucosamine(anhydrous)N-Acetylmuramic acid [periplasm]

6. L-asparagine transport via diffusion (extracellular to periplasm)
   L-Asparagine [extracellular space] ⇌ L-Asparagine [periplasm]

7. Butanesulfonate transport via diffusion (extracellular to periplasm)
   Butanesulfonate [extracellular space] ⇌ Butanesulfonate [periplasm]
   Genes: WP_078062909.1

8. Butyrate transport via diffusion (extracellular to periplasm)
   Butyrate (n-C4:0) [extracellular space] ⇌ Butyrate (n-C4:0) [periplasm]
   Genes: WP_078062909.1

9. Calcium (Ca+2) transport via diffusion (extracellular to periplasm), EC 3.6.3.8
   Calcium [extracellular space] ⇌ Calcium [periplasm]
   Genes: WP_078062909.1

10. Cadmium (Cd+2) transport via diffusion (extracellular to periplasm)
   Cadmium [extracellular space] ⇌ Cadmium [periplasm]
   Genes: WP_078062909.1

11. Cellobiose transport transport via diffusion extracellular to periplasm
   Cellobiose [extracellular space] ⇌ Cellobiose [periplasm]
   Genes: WP_059069587.1

12. Cellobiose transport via permease
   Cellobiose [periplasm] → Cellobiose [cytosol]

13. Chloride (Cl-1) transport via diffusion (extracellular to periplasm)
   Chloride [extracellular space] ⇌ Chloride [periplasm]
   Genes: WP_078062909.1

14. CO2 transport via diffusion (extracellular to periplasm)
   CO2 [extracellular space] ⇌ CO2 [periplasm]
   Genes: WP_078062909.1

15. Cobalt (Co+2) transport via diffusion (extracellular to periplasm)
   Co2+ [extracellular space] ⇌ Co2+ [periplasm]
   Genes: WP_078062909.1

16. Copper (Cu+2) transport via diffusion (extracellular to periplasm)
   Cu2+ [extracellular space] ⇌ Cu2+ [periplasm]
   Genes: WP_078062909.1

17. D-Alanine transport via diffusion (extracellular to periplasm)
   D-Alanine [extracellular space] ⇌ D-Alanine [periplasm]

18. D-arabinose transport via diffusion (extracellular to periplasm)
   D Arabinose [extracellular space] ⇌ D Arabinose [periplasm]
   Genes: WP_059069587.1

19. Deoxyguanosine transport via diffusion (extracellular to periplasm)
   Deoxyguanosine [extracellular space] ⇌ Deoxyguanosine [periplasm]

20. Deoxyinosine transport via diffusion (extracellular to periplasm)
   Deoxyinosine [extracellular space] ⇌ Deoxyinosine [periplasm]

21. Ethanesulfonate transport via diffusion (extracellular to periplasm)
   Ethanesulfonate [extracellular space] ⇌ Ethanesulfonate [periplasm]
   Genes: WP_078062909.1

22. Ethanol transport via diffusion (extracellular to periplasm)
   Ethanol [extracellular space] ⇌ Ethanol [periplasm]
   Genes: WP_078062909.1

23. Iron (II) transport via diffusion (extracellular to periplasm)
   Fe2+ [extracellular space] ⇌ Fe2+ [periplasm]
   Genes: WP_078062909.1

24. Iron (III) transport via diffusion (extracellular to periplasm)
   Fe3+ [extracellular space] ⇌ Fe3+ [periplasm]
   Genes: WP_078062909.1

25. Formate transport via diffusion (extracellular to periplasm)
   Formate [extracellular space] ⇌ Formate [periplasm]
   Genes: WP_078062909.1

26. D-fructose transport via diffusion (extracellular to periplasm)
   D-Fructose [extracellular space] ⇌ D-Fructose [periplasm]

27. L-fucose transport via diffusion (extracellular to periplasm)
   L-Fucose [extracellular space] ⇌ L-Fucose [periplasm]

28. Glycero-3-phosphoethanolamine transport via diffusion (extracellular to periplasm)
   Sn-Glycero-3-phosphoethanolamine [extracellular space] ⇌ Sn-Glycero-3-phosphoethanolamine [periplasm]

29. D-galactose transport via diffusion (extracellular to periplasm)
   D-Galactose [extracellular space] ⇌ D-Galactose [periplasm]

30. D-galacturonate transport via diffusion (extracellular to periplasm)
   D-Galacturonate [extracellular space] ⇌ D-Galacturonate [periplasm]
   Genes: WP_078062909.1

31. D-gluconate transport via diffusion (extracellular to periplasm)
   D-Gluconate [extracellular space] ⇌ D-Gluconate [periplasm]

32. Glucose transport via diffusion (extracellular to periplasm)
   D-Glucose [extracellular space] ⇌ D-Glucose [periplasm]

33. D-glucuronat transport via diffusion (extracellular to periplasm)
   D-Glucuronate [extracellular space] ⇌ D-Glucuronate [periplasm]
   Genes: WP_078062909.1

34. L-glutamine transport via diffusion (extracellular to periplasm)
   L-Glutamine [extracellular space] ⇌ L-Glutamine [periplasm]

35. Glycine betaine transport via diffusion (extracellular to periplasm)
   Glycine betaine [extracellular space] ⇌ Glycine betaine [periplasm]

36. Glycerol transport via diffusion (extracellular to periplasm)
   Glycerol [extracellular space] ⇌ Glycerol [periplasm]
   Genes: WP_078062909.1

37. Guanosine transport via diffusion (extracellular to periplasm)
   Guanosine [extracellular space] ⇌ Guanosine [periplasm]

38. Glutathione transport via diffusion (extracellular to periplasm)
   Reduced glutathione [extracellular space] ⇌ Reduced glutathione [periplasm]

39. H2O transport via diffusion (extracellular to periplasm)
   H2O [extracellular space] ⇌ H2O [periplasm]
   Genes: WP_059072316.1 or WP_078062909.1 (can also be spontaneous)

40. H2s transport via diffusion (extracellular to periplasm)
   Hydrogen sulfide [extracellular space] ⇌ Hydrogen sulfide [periplasm]

41. Hydrogen transport via diffusion (extracellular to periplasm)
   H2 [extracellular space] ⇌ H2 [periplasm]
   Genes: WP_078062909.1

42. L-homoserine transport via diffusion (extracellular to periplasm)
   L-Homoserine [extracellular space] ⇌ L-Homoserine [periplasm]

43. Proton transport via diffusion (extracellular to periplasm)
   H+ [extracellular space] ⇌ H+ [periplasm]
   Genes: WP_078062909.1

44. Hypoxanthine transport via diffusion (extracellular to periplasm)
   Hypoxanthine [extracellular space] ⇌ Hypoxanthine [periplasm]
   Genes: WP_078062909.1

45. L-isoleucine transport via diffusion (extracellular to periplasm)
   L-Isoleucine [extracellular space] ⇌ L-Isoleucine [periplasm]
   Genes: WP_078062909.1

46. Inositol transport via diffusion (extracellular to periplasm)
   Myo-Inositol [extracellular space] ⇌ Myo-Inositol [periplasm]

47. Isethionate transport via diffusion (extracellular to periplasm)
   Isethionic acid [extracellular space] ⇌ Isethionic acid [periplasm]
   Genes: WP_078062909.1

48. Potassium transport via diffusion (extracellular to periplasm)
   Potassium [extracellular space] ⇌ Potassium [periplasm]
   Genes: WP_078062909.1

49. Lactose transport via diffusion (extracellular to periplasm)
   Lactose [extracellular space] ⇌ Lactose [periplasm]

50. L-leucine transport via diffusion (extracellular to periplasm)
   L-Leucine [extracellular space] ⇌ L-Leucine [periplasm]
   Genes: WP_078062909.1

51. Methanol transport via diffusion (extracellular to periplasm)
   Methanol [extracellular space] ⇌ Methanol [periplasm]
   Genes: WP_078062909.1

52. Magnesium (Mg+2) transport via diffusion (extracellular to periplasm)
   Magnesium [extracellular space] ⇌ Magnesium [periplasm]
   Genes: WP_078062909.1

53. Manganese (Mn+2) transport via diffusion (extracellular to periplasm)
   Mn2+ [extracellular space] ⇌ Mn2+ [periplasm]
   Genes: WP_078062909.1

54. Methanesulfonate transport via diffusion (extracellular to periplasm)
   Methanesulfonate [extracellular space] ⇌ Methanesulfonate [periplasm]
   Genes: WP_078062909.1

55. Sodium transport via diffusion (extracellular to periplasm)
   Sodium [extracellular space] ⇌ Sodium [periplasm]
   Genes: WP_078062909.1

56. Ammonia transport via diffusion (extracellular to periplasm)
   Ammonium [extracellular space] ⇌ Ammonium [periplasm]
   Genes: WP_078062909.1 (can also be spontaneous)

57. Nickel transport via diffusion (extracellular to periplasm)
   Nickel [extracellular space] ⇌ Nickel [periplasm]
   Genes: WP_078062909.1

58. NMN transport via diffusion (extracellular to periplasm)
   NMN [extracellular space] ⇌ NMN [periplasm]

59. Nitrite transport via diffusion (extracellular to periplasm)
   Nitrite [extracellular space] ⇌ Nitrite [periplasm]
   Genes: WP_078062909.1

60. Nitrate transport via diffusion (extracellular to periplasm)
   Nitrate [extracellular space] ⇌ Nitrate [periplasm]
   Genes: WP_078062909.1

61. Phosphate transport via diffusion (extracellular to periplasm)
   Phosphate [extracellular space] ⇌ Phosphate [periplasm]
   Genes: WP_078062909.1

62. Propionate transport via diffusion
   Propionate (n-C3:0) [extracellular space] ⇌ Propionate (n-C3:0) [periplasm]
   Genes: WP_078062909.1

63. Pyruvate transport via diffusion (extracellular to periplasm)
   Pyruvate [extracellular space] ⇌ Pyruvate [periplasm]
   Genes: WP_078062909.1

64. Raffinose transport transport via diffusion extracellular to periplasm
   Raffinose [extracellular space] ⇌ Raffinose [periplasm]
   Genes: WP_059069587.1

65. L-rhamnose transport via diffusion (extracellular to periplasm)
   L-Rhamnose [extracellular space] ⇌ L-Rhamnose [periplasm]

66. Shikimate transport via diffusion (extracellular to periplasm)
   Shikimate [extracellular space] ⇌ Shikimate [periplasm]

67. Sulfite transport via diffusion (extracellular to periplasm)
   Sulfite [extracellular space] ⇌ Sulfite [periplasm]
   Genes: WP_078062909.1

68. Sulfate transport via diffusion (extracellular to periplasm)
   Sulfate [extracellular space] ⇌ Sulfate [periplasm]
   Genes: WP_078062909.1

69. Sulfoaceate transport via diffusion (extracellular to periplasm)
   Sulfoacetate [extracellular space] ⇌ Sulfoacetate [periplasm]
   Genes: WP_078062909.1

70. D-tartrate transport via diffusion (extracellular to periplasm)
   D-tartrate [extracellular space] ⇌ D-tartrate [periplasm]

71. Taurine transport via diffusion (extracellular to periplasm)
   Taurine [extracellular space] ⇌ Taurine [periplasm]
   Genes: WP_078062909.1

72. Thymidine transport via diffusion (extracellular to periplasm)
   Thymidine [extracellular space] ⇌ Thymidine [periplasm]

73. Trehalose transport via diffusion (extracellular to periplasm)
   Trehalose [extracellular space] ⇌ Trehalose [periplasm]

74. Thiosulfate transport via diffusion (extracellular to periplasm)
   Thiosulfate [extracellular space] ⇌ Thiosulfate [periplasm]
   Genes: WP_078062909.1

75. L-valine transport via diffusion (extracellular to periplasm)
   L-Valine [extracellular space] ⇌ L-Valine [periplasm]
   Genes: WP_078062909.1

76. Zinc (Zn+2) transport via diffusion (extracellular to periplasm)
   Zinc [extracellular space] ⇌ Zinc [periplasm]
   Genes: WP_078062909.1

Subsystem: Transport, Outer Membrane Porin